# Acarbose and validamycin biosynthesis - Promicromonospora sp. Populi
KEGG pathway prou00525
Organism: Promicromonospora sp. Populi (Prokaryotes > Bacteria > Actinomycetota > Promicromonospora)
Derived from the reference map by orthology, which does not show that the pathway is active here.
Only part of this genome's gene assignments is listed here.
Class: Metabolism > Biosynthesis of other secondary metabolites

Reactions:
* D-Glucose 1-phosphate => dTDP-glucose. dTTP + D-Glucose 1-phosphate <=> Diphosphate + dTDP-glucose (R02328, EC 2.7.7.24). Catalysed by glucose-1-phosphate thymidylyltransferase: rfbA (AB1046_22290).
* dTDP-glucose => dTDP-4-oxo-6-deoxy-D-glucose. dTDP-glucose <=> dTDP-4-oxo-6-deoxy-D-glucose + H2O (R06513, EC 4.2.1.46). Catalysed by dTDP-glucose 4,6-dehydratase: rfbB (AB1046_22275).
